AGORA2 Parabacteroides sp D13: Pentose and glucuronate interconversions
Organism: Parabacteroides sp D13
10 reactions and 16 genes.
Reactions are grouped by the subsystem they have in other AGORA2 strains.

1. arabinose-5-phosphate isomerase, EC 5.3.1.13
   D-ribulose 5-phosphate(2-) <=> D-Arabinose 5-phosphate  (cytoplasm)
   Genes: 563193.3.peg.33
   MetaNetX MNXR300

2. glucuronate isomerase (D-glucuronate), EC 5.3.1.12
   D-glucuronate <=> D-Fructuronate  (cytoplasm)
   Genes: 563193.3.peg.1024
   MetaNetX MNXR2849

3. Mannonate oxidoreductase, EC 1.1.1.57
   D-Mannonate + NAD+ <=> D-Fructuronate + H+ + NADH  (cytoplasm)
   Genes: 563193.3.peg.2024
   MetaNetX MNXR3421

4. glucuronate isomerase (D-galacturonate), EC 5.3.1.12
   D-Galacturonate <=> D-Tagaturonate  (cytoplasm)
   Genes: 563193.3.peg.1024
   MetaNetX MNXR84894

5. D-mannonate hydrolyase, EC 4.2.1.8
   D-Mannonate => 2-Dehydro-3-deoxy-D-gluconate + H2O  (cytoplasm)
   Genes: 563193.3.peg.2023
   MetaNetX MNXR3617

6. 2-dehydro-3-deoxygluconokinase, EC 2.7.1.178, 2.7.1.45
   2-Dehydro-3-deoxy-D-gluconate + ATP => 2-Dehydro-3-deoxy-D-gluconate 6-phosphate + ADP + H+  (cytoplasm)
   Genes: 563193.3.peg.1022

7. L-ribulose-5-phosphate 3-epimerase
   L-Ribulose 5-phosphate <=> L-Xylulose 5-phosphate  (cytoplasm)
   Genes: 563193.3.1191_38.peg or 563193.3.3815_38.peg
   MetaNetX MNXR5347

8. Rhamnulokinase, EC 2.7.1.5
   ATP + L-xylulose <=> ADP + H+ + L-Xylulose 1-phosphate  (cytoplasm)
   Genes: 563193.3.peg.2305
   MetaNetX MNXR73818

9. UDPglucoseNAD+ oxidoreductase, EC 1.1.1.22
   H2O + 2 NAD+ + UDPglucose <=> 3 H+ + 2 NADH + UDP-D-glucuronate  (cytoplasm)
   Genes: 563193.3.peg.2158 or 563193.3.peg.2215 or 563193.3.peg.2327 or 563193.3.peg.2471 or 563193.3.peg.3968 or 563193.3.peg.4021 or 563193.3.peg.4106
   MetaNetX MNXR70030

10. xylose isomerase, EC 5.3.1.5
   aldehydo-D-xylose <=> D-xylulose  (cytoplasm)
   Genes: 563193.3.peg.1496
   MetaNetX MNXR93714

Genes: 563193.3.peg.33, 563193.3.peg.1022, 563193.3.peg.1024, 563193.3.peg.2024, 563193.3.peg.2023, 563193.3.1191_38.peg, 563193.3.3815_38.peg, 563193.3.peg.2305, 563193.3.peg.2158, 563193.3.peg.2215, 563193.3.peg.2327, 563193.3.peg.2471, 563193.3.peg.3968, 563193.3.peg.4021, 563193.3.peg.4106, 563193.3.peg.1496